Organism: Nocardia terrae. Proteins placed by automatic annotation (unreviewed entries).

Sub-pathway: L-homocysteine from S-adenosyl-L-homocysteine
Step 1 of 1: adenosylhomocysteinase (EC 3.13.2.1). Genes: ahcY (GPX89_33025, A0A7K1V5X2)
  S-adenosyl-L-homocysteine + H2O = L-homocysteine + adenosine [RHEA:21708]

Pathway: L-homocysteine biosynthesis (amino-acid biosynthesis) in Nocardia terrae.
